Organism: Thellungiella parvula
Source: PlantRegMap
Method: promoter scan with the factor's binding motif, no further support

Genes with the motif in their promoter (52):
Tp1g01660, Tp1g02420, Tp1g04510, Tp1g09420, Tp1g09760, Tp1g13590, Tp1g25600, Tp1g31270, Tp1g38520, Tp2g05330, Tp2g06560, Tp2g07170, Tp2g07360, Tp2g10670, Tp2g18810, Tp2g24500, Tp2g24540, Tp2g30250, Tp3g02920, Tp3g09670, Tp3g17200, Tp4g08530, Tp4g11420, Tp4g21550, Tp4g26860,
Tp4g28150, Tp5g03750, Tp5g03810, Tp5g06190, Tp5g11590, Tp5g16350, Tp5g26840, Tp5g26850, Tp5g27250, Tp6g02900, Tp6g20060, Tp6g23480, Tp6g25790, Tp6g30470, Tp6g30950, Tp6g32750, Tp7g14890, Tp7g19030, Tp7g19660, Tp7g20990, Tp7g21860, Tp7g24200, Tp7g24960, Tp7g24970, Tp7g25270,
Tp7g28140, Tp7g36650

Regulon: Tp1g32720 targets
